L-valine degradation in Photobacterium frigidiphilum

Class: Amino-acid degradation. Proteins placed by automatic annotation (unreviewed entries).

Member: 3-hydroxyisobutyrate dehydrogenase (EC 1.1.1.31). Genes: mmsB (C9J12_09170, A0A2T3JJR6)
  3-hydroxy-2-methylpropanoate + NAD(+) = 2-methyl-3-oxopropanoate + NADH + H(+) [RHEA:17681]
